Organism: Streptoalloteichus hindustanus. Proteins placed by automatic annotation (unreviewed entries).

Sub-pathway: phenylpyruvate from prephenate
Step 1 of 1: prephenate dehydratase (EC 4.2.1.51). Genes: pheA (SAMN05444320_101751, A0A1M4VFG3)
  prephenate + H(+) = 3-phenylpyruvate + CO2 + H2O [RHEA:21648]

Pathway: L-phenylalanine biosynthesis (amino-acid biosynthesis) in Streptoalloteichus hindustanus.
